# Inositol phosphate metabolism - Limosilactobacillus portuensis
KEGG pathway lpor00562
Organism: Limosilactobacillus portuensis (Prokaryotes > Bacteria > Bacilli > Limosilactobacillus)
Genes are placed on KEGG's reference pathway by orthology. The organism may not use every step.
Class: Metabolism > Carbohydrate metabolism

Reactions:
* 1D-myo-Inositol 3-phosphate => myo-Inositol. 1D-myo-Inositol 3-phosphate + H2O <=> myo-Inositol + Orthophosphate (R01187, EC 3.1.3.25). Catalysed by myo-inositol-1(or 4)-monophosphatase: PRK60_05510.
* Inositol 1-phosphate => myo-Inositol. Inositol 1-phosphate + H2O <=> myo-Inositol + Orthophosphate (R01185, EC 3.1.3.25). Catalysed by myo-inositol-1(or 4)-monophosphatase: PRK60_05510.
* Glycerone phosphate => D-Glyceraldehyde 3-phosphate. D-Glyceraldehyde 3-phosphate <=> Glycerone phosphate (R01015, EC 5.3.1.1). Catalysed by triosephosphate isomerase (TIM): tpiA (PRK60_04320), tpiA (PRK60_07000).
* myo-Inositol 4-phosphate => myo-Inositol. myo-Inositol 4-phosphate + H2O <=> myo-Inositol + Orthophosphate (R01186, EC 3.1.3.25). Catalysed by myo-inositol-1(or 4)-monophosphatase: PRK60_05510.

Compounds on the reference map, across all species:
Acetyl-CoA; D-Glucose 6-phosphate; Glycerone phosphate; D-Glyceraldehyde 3-phosphate; myo-Inositol; D-Glucuronate; 3-Oxopropanoate; D-Tagaturonate; 1,2-Diacyl-sn-glycerol; 2,4,6/3,5-Pentahydroxycyclohexanone; Inositol 1-phosphate; 1-Phosphatidyl-D-myo-inositol; Phytic acid; 1D-myo-Inositol 1,4-bisphosphate; 1D-myo-Inositol 1,3,4-trisphosphate; D-myo-Inositol 1,4,5-trisphosphate; 1D-myo-Inositol 1,3,4,5-tetrakisphosphate; 1-Phosphatidyl-1D-myo-inositol 4-phosphate; 1D-myo-Inositol 1,3,4,5,6-pentakisphosphate; myo-Inositol 4-phosphate; D-Bornesitol; L-Bornesitol; 1D-myo-Inositol 3-phosphate; D-myo-Inositol 1,3-bisphosphate; D-myo-Inositol 3,4-bisphosphate; 3D-3,5/4-Trihydroxycyclohexane-1,2-dione; 1D-myo-Inositol 1,3,4,6-tetrakisphosphate; 1D-myo-Inositol 3,4,5,6-tetrakisphosphate; 1-Phosphatidyl-1D-myo-inositol 3-phosphate; D-myo-Inositol 1,2,4,5,6-pentakisphosphate; Inositol 1,2,3,5,6-pentakisphosphate; 1-Phosphatidyl-D-myo-inositol 4,5-bisphosphate; Phosphatidylinositol-3,4,5-trisphosphate; scyllo-Inositol; 2-Deoxy-5-keto-D-gluconic acid; 2-Deoxy-5-keto-D-gluconic acid 6-phosphate; 1-Diphosinositol pentakisphosphate; 5-PP-InsP5; 1-Phosphatidyl-1D-myo-inositol 3,4-bisphosphate; 1D-myo-Inositol 1,4,5,6-tetrakisphosphate; 1-Phosphatidyl-1D-myo-inositol 3,5-bisphosphate; 1-Phosphatidyl-1D-myo-inositol 5-phosphate; 5-Deoxy-D-glucuronate; CDP-1L-myo-inositol; Bis(1L-myo-inositol)-3,1'-phosphate 1-phosphate; 1D-chiro-Inositol; 1-Keto-D-chiro-inositol; 1D-myo-Inositol 1,5-bis(diphosphate) 2,3,4,6-tetrakisphosphate; 3-Dehydro-scyllo-inosose; 5-Dehydro-L-gluconate

Related pathways:
* Glycolysis / Gluconeogenesis; Citrate cycle (TCA cycle); Pentose and glucuronate interconversions; Glycerophospholipid metabolism
